Organism: Populus trichocarpa
Source: MapMan bin assignment (PLAZA 5.0)

Genes assigned to this bin (5):
LOC7478009, LOC7456392, Potri.014G041532, LOC127905788, LOC18099312

MapMan bin: Protein homeostasis > ubiquitin-proteasome system > ubiquitin-fold protein conjugation > RUB/NEDD8 conjugation (neddylation) > RUB conjugation E2 protein (RCE1)
Identifier: 19.2.2.3.3
Parent bin: Protein homeostasis > ubiquitin-proteasome system > ubiquitin-fold protein conjugation > RUB/NEDD8 conjugation (neddylation)
